Prephenate biosynthesis in Acidihalobacter aeolianus

Class: Metabolic intermediate biosynthesis. Proteins placed by automatic annotation (unreviewed entries).

Sub-pathway: prephenate from chorismate
Step 1 of 1: chorismate mutase (EC 5.4.99.5); prephenate dehydratase (EC 4.2.1.51). Genes: BJI67_09135 (A0A1D8K8D5)
  chorismate = prephenate [RHEA:13897]
  prephenate + H(+) = 3-phenylpyruvate + CO2 + H2O [RHEA:21648]
